DTTP biosynthesis in Listeria booriae

Class: Pyrimidine metabolism. Proteins placed by automatic annotation (unreviewed entries).

Member: thymidylate synthase (EC 2.1.1.45). Genes: thyA (EP57_08470, A0A099W8Z6)
  dUMP + (6R)-5,10-methylene-5,6,7,8-tetrahydrofolate = 7,8-dihydrofolate + dTMP [RHEA:12104]
